L-tryptophan biosynthesis in Panicum hallii var. hallii

Class: Amino-acid biosynthesis. Proteins placed by automatic annotation (unreviewed entries).

Sub-pathway: L-tryptophan from chorismate
Step 4 of 5: indole-3-glycerol-phosphate synthase (EC 4.1.1.48). Genes: GQ55_7G175200 (A0A2T7CW50), GQ55_4G351400 (A0A2T7E3E9), GQ55_2G098600 (A0A2T7ENC2), GQ55_2G148800 (A0A2T7EPS9)
  1-(2-carboxyphenylamino)-1-deoxy-D-ribulose 5-phosphate + H(+) = (1S,2R)-1-C-(indol-3-yl)glycerol 3-phosphate + CO2 + H2O [RHEA:23476]
Step 5 of 5: tryptophan synthase (EC 4.2.1.20). Genes: GQ55_9G049700 (A0A2T7BZQ4), GQ55_9G049900 (A0A2T7BZQ8), GQ55_9G049800 (A0A2T7BZR0), GQ55_9G049600 (A0A2T7BZR2), GQ55_6G026400 (A0A2T7D369), GQ55_2G048600 (A0A2T7ELI6)
  (1S,2R)-1-C-(indol-3-yl)glycerol 3-phosphate + L-serine = D-glyceraldehyde 3-phosphate + L-tryptophan + H2O [RHEA:10532]

Not placed at a step:
Other members. Genes: GQ55_9G024800 (A0A2T7BYZ3), GQ55_9G532300 (A0A2T7CEN7), GQ55_4G143300 (A0A2T7DYC8), GQ55_1G110000 (A0A2T7F4I1)
